EMBL GEMs Kerstersia gyiorum CG1: Carbohydrates and related molecules
Organism: Kerstersia gyiorum CG1
6 reactions and 3 genes.
The model file names no subsystems; reactions are grouped by the subsystem or pathway that their identifiers have in BiGG, VMH, KEGG or MetaCyc, so a group may be only a fragment of its pathway.

- H2O + NAD+ + Propanal → 2 H+ + NADH + Propionate (n-C3:0) in the cytosol. Aldehyde dehydrogenase  propanal  NAD, encoded by WP_068371494.1.
- H2O + NAD+ + Aminoacetaldehyde → Glycine + H+ + NADH in the cytosol. Aldehyde dehydrogenase  aminoacetaldehyde  NAD, encoded by WP_068371494.1.
- H2O + NAD+ + Hexanal → 2 H+ + Hexanoate (n-C6:0) + NADH in the cytosol. Aldehyde dehydrogenase  hexanal  NAD (EC 1.2.1.3, 1.2.1.36, 1.2.1.48), encoded by WP_068371494.1.
- L-Arabinose + H+ + NADPH ⇌ NADP+ + L Arabinitol in the cytosol. Arabinose reductase (EC 1.1.1.2, 1.1.1.21), encoded by WP_068371788.1.
- ATP + D Gluconate → 6-Phospho-D-gluconate + ADP + H+ in the cytosol. Gluconokinase (EC 2.7.1.12), no gene assigned.
- 2-Methylcitrate ⇌ Methylisocitrate in the cytosol. Methyl cis aconitase, encoded by ACEW7X_RS02130.

Genes: WP_068371494.1, WP_068371788.1, ACEW7X_RS02130